L-leucine biosynthesis in Mycobacterium seoulense

Class: Amino-acid biosynthesis. Proteins placed by automatic annotation (unreviewed entries).

Sub-pathway: L-leucine from 3-methyl-2-oxobutanoate
Step 1 of 4: 2-isopropylmalate synthase (EC 2.3.3.13). Genes: leuA (MSEO_36340, A0A7I7P306)
  3-methyl-2-oxobutanoate + acetyl-CoA + H2O = (2S)-2-isopropylmalate + CoA + H(+) [RHEA:21524]
Step 2 of 4: 3-isopropylmalate dehydratase (EC 4.2.1.33). Genes: leuC_1 (MSEO_03960, A0A7I7NTB3), leuD_1 (MSEO_03970, A0A7I7NWI4)
  (2R,3S)-3-isopropylmalate = (2S)-2-isopropylmalate [RHEA:32287]
Step 3 of 4: 3-isopropylmalate dehydrogenase (EC 1.1.1.85). Genes: leuB (MSEO_03900, A0A7I7NTM0)
  (2R,3S)-3-isopropylmalate + NAD(+) = 4-methyl-2-oxopentanoate + CO2 + NADH [RHEA:32271]
Step 4 of 4: branched-chain-amino-acid transaminase (EC 2.6.1.42). Genes: ilvE (MSEO_18950, A0A7I7NXJ3)
  L-valine + 2-oxoglutarate = 3-methyl-2-oxobutanoate + L-glutamate [RHEA:24813]
  L-isoleucine + 2-oxoglutarate = (S)-3-methyl-2-oxopentanoate + L-glutamate [RHEA:24801]
  L-leucine + 2-oxoglutarate = 4-methyl-2-oxopentanoate + L-glutamate [RHEA:18321]
